Arginine biosynthesis - Coraliomargarita algicola
KEGG pathway calg00220
Organism: Coraliomargarita algicola (Prokaryotes > Bacteria > Verrucomicrobiota > Coraliomargarita)
Genes are placed on KEGG's reference pathway by orthology. The organism may not use every step.
Only part of this genome's gene assignments is listed here.
Class: Metabolism > Amino acid metabolism

Ornithine biosynthesis, glutamate => ornithine (module M00028, complete in this genome)
1) L-Glutamate => N-Acetyl-L-glutamate. Acetyl-CoA + L-Glutamate <=> CoA + N-Acetyl-L-glutamate (R00259, EC 2.3.1.1). Catalysed by glutamate N-acetyltransferase / amino-acid N-acetyltransferase: argJ (SH580_08715); amino-acid N-acetyltransferase: argA (SH580_15475).
2) N-Acetyl-L-glutamate => N-Acetyl-L-glutamate 5-phosphate. ATP + N-Acetyl-L-glutamate <=> ADP + N-Acetyl-L-glutamate 5-phosphate (R02649, EC 2.7.2.8). Catalysed by acetylglutamate kinase: argB (SH580_08720).
3) N-Acetyl-L-glutamate 5-phosphate => N-Acetyl-L-glutamate 5-semialdehyde. N-Acetyl-L-glutamate 5-semialdehyde + Orthophosphate + NADP+ <=> N-Acetyl-L-glutamate 5-phosphate + NADPH + H+ (R03443, EC 1.2.1.38). Catalysed by N-acetyl-gamma-glutamyl-phosphate reductase: argC (SH580_08710).
4) N-Acetyl-L-glutamate 5-semialdehyde => N-Acetylornithine. Reaction R02283.
5) N-Acetylornithine <=> L-Ornithine. N-Acetylornithine + L-Glutamate <=> L-Ornithine + N-Acetyl-L-glutamate (R02282, EC 2.3.1.35). Catalysed by glutamate N-acetyltransferase / amino-acid N-acetyltransferase: argJ.

Ornithine-ammonia cycle (module M00978, partly present)
1) Ammonia => L-Glutamine. Reaction R00253.
2) L-Glutamine => Carbamoyl phosphate. 2 ATP + L-Glutamine + HCO3- + H2O <=> 2 ADP + Orthophosphate + L-Glutamate + Carbamoyl phosphate (R00575, EC 6.3.5.5). Catalysed by carbamoyl-phosphate synthase large subunit: carB (SH580_21675); carbamoyl-phosphate synthase small subunit: carA (SH580_10820).
3) Carbamoyl phosphate => L-Citrulline. Carbamoyl phosphate + L-Ornithine <=> Orthophosphate + L-Citrulline (R01398, EC 2.1.3.3). Catalysed by ornithine carbamoyltransferase: argF (SH580_08730).
4) L-Citrulline => N-(L-Arginino)succinate. Reaction R01954.
5) N-(L-Arginino)succinate => L-Arginine. N-(L-Arginino)succinate <=> Fumarate + L-Arginine (R01086, EC 4.3.2.1). Catalysed by argininosuccinate lyase: argH (SH580_19145).
6) L-Arginine => CO2 + Ammonia. Reaction R13308.

Further reactions
* L-Glutamine => Ammonia. L-Glutamine + H2O <=> L-Glutamate + Ammonia (R00256, EC 3.5.1.2, 6.3.5.5). Catalysed by glutaminase: glsA (SH580_20250); carbamoyl-phosphate synthase large subunit: carB; carbamoyl-phosphate synthase small subunit: carA.
* Urea-1-carboxylate => CO2. Urea-1-carboxylate + H2O <=> 2 CO2 + 2 Ammonia (R00005, EC 3.5.1.54). Catalysed by allophanate hydrolase: atzF (SH580_11755).
* Urea => Ammonia + HCO3-. Urea + 2 H2O <=> HCO3- + 2 Ammonia (R13420, EC 3.5.1.5). Catalysed by urease subunit alpha: ureC (SH580_13795); urease subunit beta: SH580_13790.
* 2-Oxoglutarate => L-Glutamate. L-Aspartate + 2-Oxoglutarate <=> Oxaloacetate + L-Glutamate (R00355, EC 2.6.1.1). Catalysed by aspartate aminotransferase: SH580_09435.

Modules complete in this genome
* Ornithine biosynthesis, glutamate => ornithine (M00028)
